# Predicted complex NUSAP1-RGPD1
Organism: Homo sapiens
Complex Portal accession: CPX-19695

Components:
- RGPD1 (RANBP2-like and GRIP domain-containing protein 1, UniProt P0DJD0)
- NUSAP1 (Nucleolar and spindle-associated protein 1, UniProt Q9BXS6)

hu.MAP: huMAP3_02813.1
Evidence: machine learning method evidence used in automatic assertion (ECO:0008004)